Pathway: Hormone signaling - Mauremys reevesii (Reeves's turtle)
KEGG pathway mrv04081
Organism: Mauremys reevesii (Reeves's turtle) (Eukaryotes > Animals > Reptiles > Testudines)
The steps and any description are KEGG's general ones. This genome's genes are matched to them by orthology.
Class: Environmental Information Processing > Signaling molecules and interaction

## Interactions and regulation (reference wiring, genes placed by orthology)
* TRH activates TRHR/LOC120379853/LOC120384778.
* TRHR/LOC120379853/LOC120384778 activates GNA11 group (GNA11, GNA15, GNB1, GNB2, GNB3, GNB4, GNB5, GNG2, GNG3, GNG4, GNG5, GNG7, GNG8, GNG10, GNG13, GNGT2, 120408086 [GNAQ], 120407850 [GNA14], LOC120370103, 120397047 [GNG11]).
* GNA11 group activates PLCB4 group (PLCB4, PLCB1, PLCB2, PLCB3).
* 120387766 [NPPA]/120388036 [NPPA] activates NPR1 and NPR3.
* NPR1 activates 3',5'-Cyclic GMP.
* 3',5'-Cyclic GMP activates PRKG1.
* NPR3 activates GNAI3 group (GNAI3, GNAI2, GNAO1, GNB1, GNB2, GNB3, GNB4, GNB5, GNG2, GNG3, GNG4, GNG5, GNG7, GNG8, GNG10, GNG13, GNGT2, 120393873 [GNAI], LOC120370103, 120397047 [GNG11]).
* GNAI3 group inhibits ADCY1 group (ADCY1, ADCY2, ADCY3, ADCY4, ADCY5, ADCY6, ADCY7, ADCY8, ADCY9).
* ADCY1 group activates 3',5'-Cyclic AMP.
* 3',5'-Cyclic AMP activates PRKACB group (PRKACB, LOC120391063, LOC120391064, LOC120391216, LOC120404799).
* Urodilatin activates NPR3 and NPR1.
* SST activates SSTR1 group (SSTR1, SSTR2, SSTR3, SSTR4, SSTR5).
* SSTR1 group activates GNAI3 group.
* GNRH1/120407088 [GNRH] activates LOC120373369/LOC120374141/LOC120390713.
* LOC120373369/LOC120374141/LOC120390713 activates GNA11 group and GNAS group (GNAS, GNB1, GNB2, GNB3, GNB4, GNB5, GNG2, GNG3, GNG4, GNG5, GNG7, GNG8, GNG10, GNG13, GNGT2, LOC120370103, 120397047 [GNG11]).
* GNAS group activates ADCY1 group.
* CRH/UCN3/LOC120379728 activates CRHR2/120385088 [CRHR1].
* CRHR2/120385088 [CRHR1] activates GNA11 group, GNAI3 group and GNAS group.
* GHRHR activates GNAS group.
* NPPC/120387767 [NPPC] activates NPR2/120407255 [NPR2] and NPR3.
* NPR2/120407255 [NPR2] activates 3',5'-Cyclic GMP.
* L-Noradrenaline/L-Adrenaline activates ADRA1A/ADRA1B/ADRA1D, ADRA2A/ADRA2B/ADRA2C and ADRB1/ADRB2/ADRB3.
* ADRB1/ADRB2/ADRB3 activates GNAS group and GNAI3 group.
* ADRA2A/ADRA2B/ADRA2C activates GNAI3 group.
* ADRA1A/ADRA1B/ADRA1D activates GNA11 group.
* HCRT activates HCRTR2.
* HCRTR2 activates GNA11 group and GNAS group.
* AGT activates AGTR1 and AGTR2.
* AGTR2 activates GNAI3 group.
* GNAI3 group activates NOS1.
* AGTR1 activates GNA11 group.
* HAMP group (HAMP, LOC120390328, LOC120390659, LOC120390708) inhibits SLC40A1/LOC120397250.
* Dopamine activates DRD1/DRD5/120398802 [DRD5], DRD2/DRD3/DRD4 and the complex of DRD1 + DRD2.
* DRD2/DRD3/DRD4 activates GNAI3 group.
* DRD1/DRD5/120398802 [DRD5] activates GNAS group.
* DRD1 activates GNA11 group.
* DRD1 binds DRD2.
* 120406004 [OXT] activates OXTR.
* OXTR activates GNA11 group.
* 120406003 [AVP] activates AVPR1A/AVPR1B and AVPR2/120386748 [AVPR2].
* AVPR2/120386748 [AVPR2] activates GNA11 group.
* AVPR1A/AVPR1B activates GNAS group.
* MCHR2 activates GNA11 group and GNAI3 group.
* IGF1/IGF2 activates IGF1R.
* IGF1R activates IRS1/IRS4/IRS2.
* IRS1/IRS4/IRS2 activates PIK3CA group (PIK3CA, PIK3CB, PIK3CD, PIK3R2, PIK3R1, LOC120370714).
* INS activates INSR.
* INSR activates IRS1/IRS4/IRS2.
* GCG/LOC120391290 activates GCGR/120373572 [GCGR].
* GCGR/120373572 [GCGR] activates GNAS group and GNA11 group.
* PENK/PDYN/PNOC activates OPRD1 group (OPRD1, OPRK1, OPRM1, OPRL1).
* OPRD1 group activates GNA11 group and GNAI3 group.
* TSHB/CGA activates TSHR.
* TSHR activates GNAS group and GNA11 group.
* GH1 activates GHR.
* GHR activates JAK2.
* JAK2 activates LOC120392110/LOC120392261.
* beta-Endorphin activates OPRD1 group.
* IAPP activates CALCR/RAMP2/RAMP3.
* CALCR/RAMP2/RAMP3 activates GNAS group.
* EPO activates EPOR.
* EPOR activates JAK2.
* GHRL activates GHSR.
* GHSR activates GNAS group and GNA11 group.
* FSHB/CGA activates FSHR.
* FSHR activates GNAS group.
* 3',5'-Cyclic AMP activates RAPGEF3/RAPGEF4.
* alpha-Melanotropin/beta-Melanotropin/gamma-Melanotropin activates MC2R/MC3R/MC4R.
* MC2R/MC3R/MC4R activates GNAS group, GNAI3 group and GNA11 group.
* Corticotropin activates MC2R/MC3R/MC4R.
* 120392153 [GAST] activates CCKBR.
* CCKBR activates GNA11 group and GNA12 group (GNA12, GNA13, GNB1, GNB2, GNB3, GNB4, GNB5, GNG2, GNG3, GNG4, GNG5, GNG7, GNG8, GNG10, GNG13, GNGT2, LOC120370103, 120397047 [GNG11]).
* GNA12 group activates RHOA/120388814 [RHOA].
* GUCA2A/GUCA2B activates LOC120373686/LOC120374311.
* LOC120373686/LOC120374311 activates 3',5'-Cyclic GMP.
* CCK activates CCKAR/CCKBR.
* CCKAR/CCKBR activates GNA11 group and GNA12 group.
* 120392293 [GIP] activates GIPR.
* GIPR activates GNAS group.
* PRL/120395496 [PRL] activates PRLR.
* PRLR activates JAK2.
* JAK2 activates STAT3/LOC120392110/LOC120392261.
* Triiodothyronine activates THRA/THRB.
* Glucagon-like peptide 1 activates GLP1R.
* GLP1R activates GNAS group and GNA11 group.
* 120404720 [CALC] activates CALCR.
* CALCR activates GNAS group, GNAI3 group and GNA11 group.
* Triiodothyronine activates ITGAV/ITGB3.
* ITGAV/ITGB3 activates PLCB4 group and SRC.
* Thyroxine activates ITGAV/ITGB3.
* Calcitonin gene-related peptide 1/Calcitonin gene-related peptide 2 activates CALCR.
* MLN activates MLNR.
* AMH activates AMHR2.
* AMHR2 activates SMAD1/SMAD5/SMAD9.
* AMHR2 binds ACVR1 group (ACVR1, BMPR1A, BMPR1B, 120375539 [BMPR1B]).
* SMAD1/SMAD5/SMAD9 activates SMAD4/120390408 [SMAD4].
* Estradiol-17beta activates ESR1/ESR2 and GPER1.
* GPER1 activates GNAS group.
* ESR1/ESR2 activates SRC.
* SRC activates PIK3CA group.
* PTH activates PTH1R/120391991 [PTH1R].
* PTH1R/120391991 [PTH1R] activates GNA11 group and GNAS group.
* PTHLH activates PTH1R/120391991 [PTH1R].
* ADIPOQ activates ADIPOR2/ADIPOR1/LOC120388599.
* ADIPOR2/ADIPOR1/LOC120388599 activates APPL1.
* APPL1 activates STK11.
* LEP activates LEPR.
* LEPR activates JAK2.
* THPO activates MPL.
* MPL activates JAK2.

## Genes
* PIK3CA (120371749): phosphatidylinositol 4,5-bisphosphate 3-kinase catalytic subunit alpha isoform [K00922; EC 2.7.1.153]
* PIK3CB (120371816): phosphatidylinositol 4,5-bisphosphate 3-kinase catalytic subunit beta isoform isoform X1 [K00922; EC 2.7.1.153]
* PIK3CD (120387926): phosphatidylinositol 4,5-bisphosphate 3-kinase catalytic subunit delta isoform [K00922; EC 2.7.1.153]
* DIO1 (120370494): type I thyroxine 5'-deiodinase [K01562; EC 1.21.99.4]
* LOC120370714 (120370714): phosphatidylinositol 3-kinase regulatory subunit gamma isoform X1 [K02649]
* PIK3R2 (120391575): phosphatidylinositol 3-kinase regulatory subunit beta isoform X1 [K02649]
* PIK3R1 (120407838): phosphatidylinositol 3-kinase regulatory subunit alpha isoform X1 [K02649]
* ADRA1A (120396671): adrenergic receptor alpha-1A [K04135]
* ADRA1B (120370611): adrenergic receptor alpha-1B [K04136]
* ADRA1D (120406544): adrenergic receptor alpha-1D [K04137]
* ADRA2A (120369309): adrenergic receptor alpha-2A [K04138]
* ADRA2B (120399607): adrenergic receptor alpha-2B [K04139]
* ADRA2C (120405673): adrenergic receptor alpha-2C [K04140]
* ADRB1 (120408953): adrenergic receptor beta-1 [K04141]
* ADRB2 (120370312): adrenergic receptor beta-2 [K04142]
* ADRB3 (120398796): adrenergic receptor beta-3 [K04143]
* DRD1 (120370566): dopamine receptor D1 [K04144]
* DRD2 (120375857): dopamine receptor D2 [K04145]
* DRD3 (120373112): dopamine receptor D3 [K04146]
* DRD4 (120403000): dopamine receptor D4 [K04147]
* AGTR1 (120372100): type-1 angiotensin II receptor [K04166]
* AGTR2 (120372181): angiotensin II receptor type 2 [K04167]
* CCKAR (120406857): cholecystokinin A receptor [K04194]
* CCKBR (120396514): cholecystokinin B receptor [K04195]
* MC2R (120399653): melanocortin 2 receptor [K04200]
* MC3R (120379844): melanocortin 3 receptor [K04201]
* MC4R (120398295): melanocortin 4 receptor [K04202]
* OPRD1 (120389171): delta-type opioid receptor [K04213]
* OPRK1 (120397986): kappa-type opioid receptor [K04214]
* OPRM1 (120401968): mu-type opioid receptor [K04215]
* OPRL1 (120381026): nociceptin receptor [K04216]
* SSTR1 (120405373): somatostatin receptor 1 [K04217]
* SSTR2 (120383694): somatostatin receptor 2 [K04218]
* SSTR3 (120374498): somatostatin receptor 3 [K04219]
* SSTR4 (120401566): somatostatin receptor 4 [K04220]
* SSTR5 (120372842): somatostatin receptor 5 [K04221]
* AVPR1A (120397147): arginine vasopressin receptor 1A [K04226]
* AVPR1B (120404015): arginine vasopressin receptor 1B [K04227]
* 120386748: arginine vasopressin receptor 2 [K04228]
* AVPR2 (120388583): arginine vasopressin receptor 2 [K04228]
* OXTR (120368922): oxytocin receptor [K04229]
* HCRTR2 (120401333): hypocretin (orexin) receptor 2 [K04239]
* GPER1 (120372780): G-protein coupled estrogen receptor 1 [K04246]
* FSHR (120402150): follicle stimulating hormone receptor [K04247]
* TSHR (120402843): thyrotropin receptor [K04249]
* LOC120373369 (120373369): gonadotropin-releasing hormone receptor [K04280]
* LOC120374141 (120374141): gonadotropin-releasing hormone receptor [K04280]
* LOC120390713 (120390713): gonadotropin-releasing hormone receptor [K04280]
* LOC120379853 (120379853): thyrotropin-releasing hormone receptor [K04282]
* LOC120384778 (120384778): thyrotropin-releasing hormone receptor [K04282]
* TRHR (120398667): thyrotropin-releasing hormone receptor [K04282]
* GHSR (120372274): growth hormone secretagogue receptor [K04284]
* PRKACB (120369997): cAMP-dependent protein kinase catalytic subunit beta isoform X1 [K04345; EC 2.7.11.11]
* LOC120391063 (120391063): cAMP-dependent protein kinase catalytic subunit alpha-like [K04345; EC 2.7.11.11]
* LOC120391064 (120391064): cAMP-dependent protein kinase catalytic subunit alpha [K04345; EC 2.7.11.11]
* LOC120391216 (120391216): cAMP-dependent protein kinase catalytic subunit alpha-like [K04345; EC 2.7.11.11]
* LOC120404799 (120404799): cAMP-dependent protein kinase catalytic subunit alpha-like [K04345; EC 2.7.11.11]
* GNA12 (120373445): guanine nucleotide-binding protein subunit alpha-12 [K04346]
* RAPGEF4 (120374757): rap guanine nucleotide exchange factor 4 isoform X1 [K04351]
* JAK2 (120407999): tyrosine-protein kinase JAK2 isoform X1 [K04447; EC 2.7.10.2]
* 120390408: mothers against decapentaplegic homolog 4-like isoform X1 [K04501]
* SMAD4 (120407854): mothers against decapentaplegic homolog 4 [K04501]
* 120388814: transforming protein RhoA-like [K04513]
* RHOA (120409295): transforming protein RhoA isoform X1 [K04513]
* INS (120404835): insulin [K04526]
* INSR (120391598): insulin receptor isoform X1 [K04527; EC 2.7.10.1]
* GNAO1 (120384346): guanine nucleotide-binding protein G(o) subunit alpha isoform X1 [K04534]
* GNB1 (120387864): guanine nucleotide-binding protein G(I)/G(S)/G(T) subunit beta-1 isoform X1 [K04536]
* GNB2 (120381775): guanine nucleotide-binding protein G(I)/G(S)/G(T) subunit beta-2 isoform X1 [K04537]
* GNB4 (120371722): guanine nucleotide-binding protein subunit beta-4 [K04538]
* GNB5 (120373844): guanine nucleotide-binding protein subunit beta-5 isoform X1 [K04539]
* GNG3 (120369356): guanine nucleotide-binding protein G(I)/G(S)/G(O) subunit gamma-3 [K04540]
* GNG4 (120402126): guanine nucleotide-binding protein G(I)/G(S)/G(O) subunit gamma-4 [K04541]
* LOC120370103 (120370103): guanine nucleotide-binding protein G(I)/G(S)/G(O) subunit gamma-5-like [K04542]
* GNG5 (120371138): guanine nucleotide-binding protein G(I)/G(S)/G(O) subunit gamma-5 [K04542]
* GNG7 (120391653): guanine nucleotide-binding protein G(I)/G(S)/G(O) subunit gamma-7 [K04543]
* GNG8 (120388718): guanine nucleotide-binding protein G(I)/G(S)/G(O) subunit gamma-8 isoform X1 [K04544]
* GNG10 (120407531): guanine nucleotide-binding protein G(I)/G(S)/G(O) subunit gamma-10 [K04545]
* 120397047: guanine nucleotide-binding protein G(I)/G(S)/G(O) subunit gamma-11 [K04546]
* GNG13 (120373893): guanine nucleotide-binding protein G(I)/G(S)/G(O) subunit gamma-13 [K04547]
* GNGT2 (120392169): guanine nucleotide-binding protein G(I)/G(S)/G(O) subunit gamma-T2 [K04549]
* CALCR (120398119): calcitonin receptor [K04576]
* 120385088: corticotropin releasing hormone receptor 1 [K04578]
* CRHR2 (120397920): corticotropin releasing hormone receptor 2 [K04579]
* GIPR (120388819): gastric inhibitory polypeptide receptor [K04580]
* GLP1R (120399939): glucagon-like peptide 1 receptor [K04581]
* 120373572: glucagon receptor [K04583]
* GCGR (120382831): glucagon receptor [K04583]
* GHRHR (120398540): growth hormone releasing hormone receptor [K04584]
* 120391991: parathyroid hormone receptor 1 [K04585]
* PTH1R (120398334): parathyroid hormone receptor 1 [K04585]
* 120393873: guanine nucleotide-binding protein G(i) subunit alpha-1 [K04630]
* GNAI3 (120404345): guanine nucleotide-binding protein G(i) subunit alpha-3 [K04630]
* GNAI2 (120409233): guanine nucleotide-binding protein G(i) subunit alpha-2 [K04630]
* GNAS (120380328): guanine nucleotide-binding protein G(s) subunit alpha isoform X1 [K04632]
* 120408086: guanine nucleotide-binding protein G(q) subunit alpha [K04634]
* GNA11 (120391557): guanine nucleotide-binding protein subunit alpha-11 isoform X1 [K04635]
* 120407850: guanine nucleotide-binding protein subunit alpha-14 [K04636]
* GNA15 (120391556): guanine nucleotide-binding protein subunit alpha-15 [K04637]
* GNA13 (120383144): guanine nucleotide-binding protein subunit alpha-13 [K04639]
* AMH (120391964): muellerian-inhibiting factor [K04665]
* AMHR2 (120390819): anti-Muellerian hormone type-2 receptor isoform X1 [K04672; EC 2.7.11.30]
* BMPR1A (120409532): bone morphogenetic protein receptor type-1A [K04673; EC 2.7.11.30]
* ACVR1 (120374948): activin receptor type-1 isoform X1 [K04675; EC 2.7.11.30]
* SMAD1 (120406576): mothers against decapentaplegic homolog 1 [K04676]
* STAT3 (120392259): signal transducer and activator of transcription 3 isoform X1 [K04692]
* MCHR2 (120401891): melanin-concentrating hormone receptor 2 [K05054]
* LEPR (120371004): leptin receptor isoform X1 [K05062]
* EPOR (120391231): erythropoietin receptor [K05079]
* GHR (120408290): growth hormone receptor [K05080]
* PRLR (120407374): prolactin receptor isoform X1 [K05081]
* MPL (120370499): thrombopoietin receptor isoform X1 [K05082]
* IGF1R (120372851): insulin-like growth factor 1 receptor [K05087; EC 2.7.10.1]
* CCK (120398737): cholecystokinin isoform X1 [K05226]
* POMC (120401321): pro-opiomelanocortin [K05228]
* SST (120372640): somatostatin [K05237]
* 120406003: vasotocin-neurophysin VT-like [K05242]
* 120406004: neurophysin 1-like [K05243]
* HCRT (120392245): orexin [K05246]
* FSHB (120404851): follitropin subunit beta [K05250]
* TSHB (120402892): thyrotropin subunit beta isoform X1 [K05251]
* GNRH1 (120396948): progonadoliberin-1 [K05252]
* 120407088: progonadoliberin-2 [K05252]
* TRH (120409576): thyrotropin releasing hormone [K05253]
* GHRL (120409385): appetite-regulating hormone isoform X1 [K05254]
* LOC120379728 (120379728): corticoliberin-like [K05256]
* CRH (120398888): corticoliberin [K05256]
* UCN3 (120397471): urocortin-3 [K05257]
* 120392293: glucagon-1-like isoform X1 [K05258]
* GCG (120374786): pro-glucagon isoform X1 [K05259]
* LOC120391290 (120391290): pro-glucagon-like [K05259]
* PTH (120402948): parathyroid hormone [K05261]
* VIP (120400828): VIP peptides isoform X1 [K05264]
* MLN (120405021): promotilin [K05265]
* MLNR (120402367): motilin receptor [K05266]
* 120372295: prolactin-releasing peptide-like isoform X1 [K05269]
* 120372366: prolactin-releasing peptide-like [K05269]
* 120372607: prolactin-releasing peptide-like [K05269]
* 120374280: prolactin-releasing peptide-like [K05269]
* 120374404: prolactin-releasing peptide-like isoform X1 [K05269]
* 120374635: prolactin-releasing peptide-like isoform X1 [K05269]
* PRLH (120374667): prolactin-releasing peptide [K05269]
* 120374790: prolactin-releasing peptide-like isoform X1 [K05269]
* 120374791: prolactin-releasing peptide-like [K05269]
* 120375143: LOW QUALITY PROTEIN: prolactin-releasing peptide-like [K05269]
* 120392914: prolactin-releasing peptide-like [K05269]
* 120392915: prolactin-releasing peptide-like [K05269]
* 120392978: prolactin-releasing peptide-like isoform X1 [K05269]
* 120393218: prolactin-releasing peptide-like isoform X1 [K05269]
* 120395126: prolactin-releasing peptide-like [K05269]
* 120395133: prolactin-releasing peptide-like isoform X1 [K05269]
* 120396742: prolactin-releasing peptide-like [K05269]
* 120407517: prolactin-releasing peptide-like isoform X1 [K05269]
* 120407612: prolactin-releasing peptide-like isoform X1 [K05269]
* 120407614: prolactin-releasing peptide-like isoform X1 [K05269]
* 120407615: prolactin-releasing peptide-like [K05269]
* 120408009: prolactin-releasing peptide-like [K05269]
* 120408235: prolactin-releasing peptide-like isoform X1 [K05269]
* LEP (120378844): leptin [K05424]
* EPO (120381789): erythropoietin [K05437]
* GH1 (120384947): somatotropin [K05438]
* 120395496: prolactin-like [K05439]
* PRL (120399442): prolactin isoform X1 [K05439]
* IGF1 (120372555): insulin-like growth factor I [K05459]
* THRA (120392116): thyroid hormone receptor alpha [K05547]
* SRC (120380485): proto-oncogene tyrosine-protein kinase Src [K05704; EC 2.7.10.2]
* 120398802: dopamine receptor D5 [K05840]
* DRD5 (120405581): dopamine receptor D5 [K05840]
* PLCB4 (120401080): 1-phosphatidylinositol 4,5-bisphosphate phosphodiesterase beta-4 isoform X1 [K05858; EC 3.1.4.11]
* PLCB1 (120401393): 1-phosphatidylinositol 4,5-bisphosphate phosphodiesterase beta-1 isoform X1 [K05858; EC 3.1.4.11]
* PLCB2 (120403585): 1-phosphatidylinositol 4,5-bisphosphate phosphodiesterase beta-2 isoform X1 [K05858; EC 3.1.4.11]
* PLCB3 (120408928): 1-phosphatidylinositol 4,5-bisphosphate phosphodiesterase beta-3 [K05858; EC 3.1.4.11]
* ITGAV (120374664): integrin alpha-V [K06487]
* ITGB3 (120392186): integrin beta-3 isoform X1 [K06493]
* THPO (120372359): thrombopoietin [K06854]
* IRS4 (120371966): insulin receptor substrate 2 [K07187]
* IRS2 (120404286): insulin receptor substrate 2 [K07187]
* ADIPOQ (120372552): adiponectin [K07296]
* ADIPOR2 (120376104): adiponectin receptor [K07297]
* LOC120388599 (120388599): adiponectin receptor [K07297]
* ADIPOR1 (120405004): adiponectin receptor [K07297]
* STK11 (120391650): serine/threonine-protein kinase STK11 isoform X1 [K07298; EC 2.7.11.1]
* PRKG1 (120409369): cGMP-dependent protein kinase 1 isoform X1 [K07376; EC 2.7.11.12]
* GNB3 (120401794): guanine nucleotide-binding protein G(I)/G(S)/G(T) subunit beta-3 [K07825]
* GNG2 (120404623): guanine nucleotide-binding protein G(I)/G(S)/G(O) subunit gamma-2 [K07826]
* RAPGEF3 (120391129): Rap guanine nucleotide exchange factor 3 [K08014]
* IAPP (120396015): islet amyloid polypeptide [K08039]
* ADCY1 (120398088): adenylate cyclase type 1 [K08041; EC 4.6.1.1]
* ADCY2 (120397653): adenylate cyclase type 2 [K08042; EC 4.6.1.1]
* ADCY3 (120401447): adenylate cyclase type 3 isoform X1 [K08043; EC 4.6.1.1]
* ADCY4 (120380361): adenylate cyclase type 4 isoform X1 [K08044; EC 4.6.1.1]
* ADCY5 (120374831): adenylate cyclase type 5 isoform X1 [K08045; EC 4.6.1.1]
* ADCY6 (120391118): adenylate cyclase type 6 isoform X1 [K08046; EC 4.6.1.1]
* ADCY7 (120384768): adenylate cyclase type 7 [K08047; EC 4.6.1.1]
* ADCY8 (120399258): adenylate cyclase type 8 [K08048; EC 4.6.1.1]
* ADCY9 (120373164): adenylate cyclase type 9 isoform X1 [K08049; EC 4.6.1.1]
* SLC16A10 (120402089): monocarboxylate transporter 10 [K08187]
* SLC16A2 (120371781): monocarboxylate transporter 8 [K08231]
* THRB (120398125): thyroid hormone receptor beta isoform X1 [K08362]
* RAMP2 (120392311): receptor activity modifying protein 2 [K08448]
* RAMP3 (120396789): receptor activity modifying protein 3 [K08449]
* CGA (120401391): glycoprotein hormones alpha chain [K08522]
* ESR1 (120400946): estrogen receptor isoform X1 [K08550]
* ESR2 (120403520): estrogen receptor beta [K08551]
* APPL1 (120368545): DCC-interacting protein 13-alpha isoform X1 [K08733]
* LOC120384529 (120384529): solute carrier organic anion transporter family member 1C1-like isoform X1 [K08747]
* LOC120395467 (120395467): solute carrier organic anion transporter family member 1C1-like [K08747]
* AGT (120400906): angiotensinogen [K09821]
* LOC120392110 (120392110): signal transducer and activator of transcription 5B [K11224]
* LOC120392261 (120392261): signal transducer and activator of transcription 5B-like [K11224]
* LOC120373686 (120373686): heat-stable enterotoxin receptor-like [K12320; EC 4.6.1.2]
* LOC120374311 (120374311): heat-stable enterotoxin receptor-like [K12320; EC 4.6.1.2]
* NPR1 (120390152): atrial natriuretic peptide receptor 1 [K12323; EC 4.6.1.2]
* 120407255: atrial natriuretic peptide receptor 2-like [K12324; EC 4.6.1.2]
* NPR2 (120408252): atrial natriuretic peptide receptor 2 [K12324; EC 4.6.1.2]
* NPR3 (120407771): atrial natriuretic peptide clearance receptor [K12325]
* 120404720: calcitonin [K12332]
* 120387766: natriuretic peptides A-like [K12334]
* 120388036: natriuretic peptides A-like [K12334]
* NPPC (120371243): C-type natriuretic peptide [K12336]
* 120387767: C-type natriuretic peptide 1-like [K12336]
* NOS1 (120386165): nitric oxide synthase, brain [K13240; EC 1.14.13.39]
* 120375539: bone morphogenetic protein receptor type-1B-like [K13578; EC 2.7.11.30]
* BMPR1B (120406293): bone morphogenetic protein receptor type-1B [K13578; EC 2.7.11.30]
* 120392153: gastrin/cholecystokinin-like peptide [K13768]
* IGF2 (120404869): insulin-like growth factor II isoform X1 [K13769]
* SLC40A1 (120374638): solute carrier family 40 member 1 isoform X1 [K14685]
* LOC120397250 (120397250): solute carrier family 40 member 1-like [K14685]
* HEPH (120372631): hephaestin [K14735; EC 1.16.3.1]
* HEPHL1 (120395897): hephaestin [K14735; EC 1.16.3.1]
* PDYN (120380625): proenkephalin-B isoform X1 [K15840]
* IRS1 (120372250): insulin receptor substrate 1 [K16172]
* SMAD5 (120370570): mothers against decapentaplegic homolog 5 [K16790]
* SMAD9 (120401662): mothers against decapentaplegic homolog 9 [K16791]
* DIO2 (120403550): type II thyroxine 5'-deiodinase [K17904; EC 1.21.99.4]
* PENK (120398244): proenkephalin-A isoform X1 [K18832]
* PTHLH (120397169): parathyroid hormone-related protein isoform X1 [K22608]
* HAMP (120390321): hepcidin [K23106]
* LOC120390328 (120390328): hepcidin [K23106]
* LOC120390659 (120390659): hepcidin [K23106]
* LOC120390708 (120390708): hepcidin [K23106]
* GUCA2A (120387673): guanylate cyclase activator 2 [K25556]
* GUCA2B (120387679): guanylate cyclase activator 2 [K25556]
* PNOC (120400107): prepronociceptin [K25696]
